Biosynthesis of vancomycin group antibiotics - Mycobacterium seoulense
KEGG pathway mseo01055
Organism: Mycobacterium seoulense (Prokaryotes > Bacteria > Actinomycetota > Mycobacterium)
Projected from a reference pathway through KEGG orthologs, so not all of it need apply to this organism.
Class: Metabolism > Metabolism of terpenoids and polyketides

Reactions
* dTDP-glucose => dTDP-4-oxo-6-deoxy-D-glucose. dTDP-glucose <=> dTDP-4-oxo-6-deoxy-D-glucose + H2O (R06513, EC 4.2.1.46). Catalysed by dTDP-glucose 4,6-dehydratase: rmlB1 (MSEO_49130).
* dTDP-3-amino-2,3,6-trideoxy-4-keto-D-glucose => dTDP-3-amino-2,3,6-trideoxy-C-methyl-D-erythro-hexopyranos-4-ulose. dTDP-3-amino-2,3,6-trideoxy-4-keto-D-glucose + S-Adenosyl-L-methionine <=> dTDP-3-amino-2,3,6-trideoxy-C-methyl-D-erythro-hexopyranos-4-ulose + S-Adenosyl-L-homocysteine (R06627). Catalysed by methylation protein EvaC: MSEO_10040.
